RNA processing > RNA surveillance > mRNA deadenylation-dependent decay > mRNA decapping complex > regulatory component DCP1
Punica granatum, MapMan bin assignment (PLAZA 5.0)

Identifier: 16.4.2.2.1
Parent bin: RNA processing > RNA surveillance > mRNA deadenylation-dependent decay > mRNA decapping complex

Genes assigned to this bin (2):
- PGR004G1309
- PGR102G2768
